RNA processing > organelle machinery > RNA modification > C-to-U RNA editing > PPR-type RNA editing factor activities > RNA editing factor (MEF11)
Elaeis guineensis, MapMan bin assignment (PLAZA 5.0)

Identifier: 16.11.3.3.4.9
Parent bin: RNA processing > organelle machinery > RNA modification > C-to-U RNA editing > PPR-type RNA editing factor activities

Genes assigned to this bin (1):
- p5.00_sc00041_p0035
